A KEGG organism pathway
Organism: Paracoccidioides lutzii Pb01 (Eukaryotes > Fungi > Ascomycetes > Eurotiomycetes)
The steps and any description are KEGG's general ones. This genome's genes are matched to them by orthology.
Only part of this genome's gene assignments is listed here.

[Genes]
- PAAG_02197: DNA-directed RNA polymerase I subunit RPA1 [K02999; EC 2.7.7.6]
- PAAG_01151: DNA-directed RNA polymerase I subunit RPA2 [K03002; EC 2.7.7.6]
- PAAG_05397: DNA-directed RNA polymerase II subunit RPB1 [K03006; EC 2.7.7.6]
- PAAG_03303: DNA-directed RNA polymerases I, II, and III subunit RPABC5 [K03007]
- PAAG_06694: DNA-directed RNA polymerase II subunit RPB11 [K03008]
- PAAG_02763: DNA-directed RNA polymerases I, II, and III subunit RPABC4 [K03009]
- PAAG_06854: DNA-directed RNA polymerase II subunit RPB2 [K03010; EC 2.7.7.6]
- PAAG_06261: DNA-directed RNA polymerase II subunit RPB3 [K03011]
- PAAG_01710: DNA-directed RNA polymerase II subunit RPB4 [K03012]
- PAAG_02185: DNA-directed RNA polymerases I, II, and III subunit RPABC1 [K03013]
- PAAG_00809: DNA-directed RNA polymerases I, II, and III subunit RPABC2 [K03014]
- PAAG_04818: DNA-directed RNA polymerase II subunit RPB7 [K03015]
- PAAG_02337: DNA-directed RNA polymerases I, II, and III subunit RPABC3 [K03016]
- PAAG_07510: DNA-directed RNA polymerase II subunit RPB9 [K03017]
- PAAG_03412: DNA-directed RNA polymerase III subunit RPC1 [K03018; EC 2.7.7.6]
- PAAG_08071: DNA-directed RNA polymerase III subunit RPC2 [K03021; EC 2.7.7.6]

This pathway is RNA polymerase - Paracoccidioides lutzii Pb01.
KEGG pathway pbl03020
Class: Genetic Information Processing > Transcription
